L-methionine biosynthesis via de novo pathway in Fictibacillus solisalsi

Class: Amino-acid biosynthesis. Proteins placed by automatic annotation (unreviewed entries).

Sub-pathway: L-homoserine from L-aspartate
Step 1 of 3: aspartate kinase (EC 2.7.2.4). Genes: SAMN04488137_1269 (A0A1G9UZR0), SAMN04488137_2405 (A0A1G9WV82), SAMN04488137_3979 (A0A1H0A935)
  L-aspartate + ATP = 4-phospho-L-aspartate + ADP [RHEA:23776]
Step 2 of 3: aspartate-semialdehyde dehydrogenase (EC 1.2.1.11). Genes: asd (SAMN04488137_1268, A0A1G9V038)
  L-aspartate 4-semialdehyde + phosphate + NADP(+) = 4-phospho-L-aspartate + NADPH + H(+) [RHEA:24284]
Step 3 of 3: homoserine dehydrogenase (EC 1.1.1.3). Genes: SAMN04488137_0176 (A0A1G9TAS7), SAMN04488137_0410 (A0A1G9TP60), SAMN04488137_2761 (A0A1G9XFW4)
  L-homoserine + NADP(+) = L-aspartate 4-semialdehyde + NADPH + H(+) [RHEA:15761]

Sub-pathway: L-methionine from L-homocysteine (MetH route)
Step 1 of 1: methionine synthase (EC 2.1.1.13). Genes: SAMN04488137_4020 (A0A1H0AAW7)
  (6S)-5-methyl-5,6,7,8-tetrahydrofolate + L-homocysteine = (6S)-5,6,7,8-tetrahydrofolate + L-methionine [RHEA:11172]

Sub-pathway: O-acetyl-L-homoserine from L-homoserine
Step 1 of 1: homoserine O-acetyltransferase (EC 2.3.1.31). Genes: metXA (SAMN04488137_1460, A0A1G9VAC9)
  L-homoserine + acetyl-CoA = O-acetyl-L-homoserine + CoA [RHEA:13701]
